TRNA-queuosine biosynthesis in Hydrocarboniphaga effusa AP103

Class: tRNA modification. Proteins placed by automatic annotation (unreviewed entries).

Member: preQ1 synthase (EC 1.7.1.13). Genes: queF (WQQ_36190, I7Z9B3)
  7-aminomethyl-7-carbaguanine + 2 NADP(+) = 7-cyano-7-carbaguanine + 2 NADPH + 3 H(+) [RHEA:13409]
Member: tRNA-guanosine(34) preQ1 transglycosylase (EC 2.4.2.29). Genes: tgt (WQQ_39080, I8T4Q8)
  7-aminomethyl-7-carbaguanine + guanosine(34) in tRNA = 7-aminomethyl-7-carbaguanosine(34) in tRNA + guanine [RHEA:24104]
Member: S-adenosylmethionine:tRNA ribosyltransferase-isomerase (EC 2.4.99.17). Genes: queA (WQQ_01170, I8T7S5)
  7-aminomethyl-7-carbaguanosine(34) in tRNA + S-adenosyl-L-methionine = epoxyqueuosine(34) in tRNA + adenine + L-methionine + 2 H(+) [RHEA:32155]
Member: epoxyqueuosine reductase (EC 1.17.99.6). Genes: queG (WQQ_46760, I8HXT1)
  epoxyqueuosine(34) in tRNA + AH2 = queuosine(34) in tRNA + A + H2O [RHEA:32159]
